Selenocysteinyl-tRNA(Sec) biosynthesis in Methylobacillus rhizosphaerae

Class: Aminoacyl-tRNA biosynthesis. Proteins placed by automatic annotation (unreviewed entries).

Sub-pathway: L-seryl-tRNA(Sec) from L-serine and tRNA(Sec)
Step 1 of 1: serine--tRNA ligase (EC 6.1.1.11). Genes: serS (SAMN05192560_0830, A0A238YTE7)
  tRNA(Ser) + L-serine + ATP = L-seryl-tRNA(Ser) + AMP + diphosphate + H(+) [RHEA:12292]
  tRNA(Sec) + L-serine + ATP = L-seryl-tRNA(Sec) + AMP + diphosphate + H(+) [RHEA:42580]
